Organism: Nesterenkonia sandarakina. Proteins placed by automatic annotation (unreviewed entries).

Member: trehalose-phosphatase (EC 3.1.3.12). Genes: BCL67_11485 (A0A2T0YFQ4), HNR11_000611 (A0A7Z0E6R1)
  alpha,alpha-trehalose 6-phosphate + H2O = alpha,alpha-trehalose + phosphate [RHEA:23420]

Pathway: trehalose biosynthesis (glycan biosynthesis) in Nesterenkonia sandarakina.
